secondary metabolism > N misc > betaine > betaine-aldehyde dehydrogenase
Physcomitrium patens, MapMan bin assignment (MapMan 3, cosmoss V1.6)

Identifier: 16.4.2.1
Parent bin: secondary metabolism > N misc > betaine

Genes assigned to this bin (9):
- Pp1s18_148V6.1
- Pp1s23_38V6.1
- Pp1s23_38V6.2
- Pp1s23_38V6.3
- Pp1s496_1V6.1
- Pp1s496_1V6.2
- Pp1s496_1V6.3
- Pp1s93_81V6.1
- Pp1s93_81V6.2
